Transport in Sunxiuqinia dokdonensis DH1
Subsystem of EMBL GEMs Sunxiuqinia dokdonensis DH1, a genome-scale metabolic model of Sunxiuqinia dokdonensis DH1. It holds 63 reactions and 47 genes.
The model file names no subsystems; reactions are grouped by the subsystem or pathway that their identifiers have in BiGG, VMH, KEGG or MetaCyc, so a group may be only a fragment of its pathway.

1. L arabinitol transport via passive diffusion (ABTt_1)
   L Arabinitol [extracellular space] ⇌ L Arabinitol [cytosol]

2. Adenosine transport in via proton symport (ADNt2)
   Adenosine [extracellular space] + H+ [extracellular space] → Adenosine [cytosol] + H+ [cytosol]
   Genes: WP_053182127.1

3. Agmatine/putrescine antiporter (periplasm) (AGMPTRCtpp)
   Putrescine [cytosol] + Agmatine [periplasm] ⇌ Agmatine [cytosol] + Putrescine [periplasm]
   Genes: WP_053182578.1

4. L-arabinose transport via proton symport (ARBt2r)
   L-Arabinose [extracellular space] + H+ [extracellular space] ⇌ L-Arabinose [cytosol] + H+ [cytosol]
   Genes: WP_053183338.1 or WP_082326550.1

5. L aspartate reversible transport via proton symport (ASPt2r)
   L-Aspartate [extracellular space] + H+ [extracellular space] ⇌ L-Aspartate [cytosol] + H+ [cytosol]
   Genes: WP_053182184.1

6. Calcium efflux  via ABC system (CA2abc1), EC 3.6.3, 3.6.3.8
   ATP [cytosol] + Calcium [cytosol] + H2O [cytosol] → ADP [cytosol] + H+ [cytosol] + Phosphate [cytosol] + Calcium [extracellular space]
   Genes: WP_053182435.1

7. Cadmium transport out via ABC system (CD2abc1), EC 3.6.3.46
   ATP [cytosol] + Cadmium [cytosol] + H2O [cytosol] → ADP [cytosol] + H+ [cytosol] + Phosphate [cytosol] + Cadmium [extracellular space]
   Genes: WP_053180238.1 or WP_053180867.1

8. Cadminum transport out via antiport (CD2t4)
   Cadmium [cytosol] + H+ [extracellular space] + Potassium [extracellular space] → H+ [cytosol] + Potassium [cytosol] + Cadmium [extracellular space]
   Genes: WP_053184654.1

9. Choline sulfate transport in via ABC system (CHOLSabc_1)
   ATP [cytosol] + H2O [cytosol] + Choline sulfate [extracellular space] → ADP [cytosol] + H+ [cytosol] + Phosphate [cytosol] + Choline sulfate [cytosol]

10. Citrate transport in via Ni complex (CITt12)
   Citrate [extracellular space] + H+ [extracellular space] + Nickel [extracellular space] → Citrate [cytosol] + H+ [cytosol] + Nickel [cytosol]

11. Copper export via ATPase (Cut1), EC 3.6.3.4
   ATP [cytosol] + Cu2+ [cytosol] + H2O [cytosol] → ADP [cytosol] + H+ [cytosol] + Phosphate [cytosol] + Cu2+ [extracellular space]
   Genes: WP_053181734.1 or WP_053181759.1 or WP_053183561.1

12. Cys Gly transport in via symport (CYSGLYt2ir)
   Cys-Gly [extracellular space] + H+ [extracellular space] → Cys-Gly [cytosol] + H+ [cytosol]

13. Cytidine transport in via proton symport (CYTDt2)
   Cytidine [extracellular space] + H+ [extracellular space] → Cytidine [cytosol] + H+ [cytosol]
   Genes: WP_053182127.1

14. D-alanine transport via proton symport (DALAt2r)
   D-Alanine [extracellular space] + H+ [extracellular space] ⇌ D-Alanine [cytosol] + H+ [cytosol]
   Genes: WP_053182828.1

15. Dodecanoate transport via proton symport (DDCAt2pp)
   Dodecanoate (n-C12:0) [periplasm] + H+ [periplasm] → Dodecanoate (n-C12:0) [cytosol] + H+ [cytosol]
   Genes: WP_053182520.1

16. D-serine transport via proton symport (DSERt2)
   H+ [extracellular space] + D-Serine [extracellular space] ⇌ H+ [cytosol] + D-Serine [cytosol]
   Genes: WP_053182828.1

17. Iron (II) transport via ABC system (FE2abc)
   ATP [cytosol] + H2O [cytosol] + Fe2+ [extracellular space] → ADP [cytosol] + Fe2+ [cytosol] + H+ [cytosol] + Phosphate [cytosol]
   Genes: WP_053184090.1 or WP_053186300.1 or WP_053188848.1

18. D-fructose transport in via proton symport (periplasm) (FRUt3)
   D-Fructose [periplasm] + H+ [periplasm] → D-Fructose [cytosol] + H+ [cytosol]
   Genes: WP_082326550.1

19. D galactose transport in via proton symport (GALt2)
   D-Galactose [extracellular space] + H+ [extracellular space] → D-Galactose [cytosol] + H+ [cytosol]
   Genes: WP_053184557.1 or WP_082326550.1

20. Galactitol transport via PEP:Pyr PTS (GALTpts)
   Phosphoenolpyruvate [cytosol] + Galactitol [extracellular space] → Galactitol 1-phosphate [cytosol] + Pyruvate [cytosol]

21. Glucomannan transport via ABC system (GLCMAN4abc)
   ATP [cytosol] + H2O [cytosol] + Glucomannan (n=4 repeat units, glc beta-1,4 man) [extracellular space] → ADP [cytosol] + H+ [cytosol] + Phosphate [cytosol] + Glucomannan (n=4 repeat units, glc beta-1,4 man) [cytosol]

22. Glucomannan transport via ABC system (GLCMAN6abc)
   ATP [cytosol] + H2O [cytosol] + Glucomannan (n=6 repeat units, glc beta-1,4 man) [extracellular space] → ADP [cytosol] + H+ [cytosol] + Phosphate [cytosol] + Glucomannan (n=6 repeat units, glc beta-1,4 man) [cytosol]

23. D gluconate transport via proton symport (GLCNt2ir)
   H+ [extracellular space] + D Gluconate [extracellular space] → H+ [cytosol] + D Gluconate [cytosol]
   Genes: WP_053179662.1

24. D-gluconate transport via proton symport, reversible (GLCNt2r)
   D-Gluconate [extracellular space] + H+ [extracellular space] ⇌ D-Gluconate [cytosol] + H+ [cytosol]
   Genes: WP_053179662.1

25. Glucan transport via ATP transporter (GLUCAN2abc)
   ATP [cytosol] + H2O [cytosol] + Beta-1,3/1,4-glucan (Barley, n=6, Glc beta1->3,4 Glc) [extracellular space] → ADP [cytosol] + H+ [cytosol] + Phosphate [cytosol] + Beta-1,3/1,4-glucan (Barley, n=6, Glc beta1->3,4 Glc) [cytosol]

26. Glucan transport via ATP transporter (GLUCANabc)
   ATP [cytosol] + H2O [cytosol] + Beta-1,3/1,4-glucan (Barley, n=4, Glc beta1->3,4 Glc) [extracellular space] → ADP [cytosol] + H+ [cytosol] + Phosphate [cytosol] + Beta-1,3/1,4-glucan (Barley, n=4, Glc beta1->3,4 Glc) [cytosol]

27. L glutamate transport via proton symport  reversible (GLUt2r)
   L-Glutamate [extracellular space] + H+ [extracellular space] ⇌ L-Glutamate [cytosol] + H+ [cytosol]
   Genes: WP_053182184.1

28. Na+/glutamate symport (GLUt4)
   L-Glutamate [extracellular space] + Sodium [extracellular space] → L-Glutamate [cytosol] + Sodium [cytosol]
   Genes: WP_053182184.1

29. Glycine betaine transport via ABC system (GLYBabc)
   ATP [cytosol] + H2O [cytosol] + Glycine betaine [extracellular space] → ADP [cytosol] + Glycine betaine [cytosol] + H+ [cytosol] + Phosphate [cytosol]
   Genes: WP_053181304.1 and WP_053181309.1 and WP_053181312.1

30. Glycine betaine transport via proton symport, reversible (GLYBt2r)
   Glycine betaine [extracellular space] + H+ [extracellular space] ⇌ Glycine betaine [cytosol] + H+ [cytosol]
   Genes: WP_053186822.1

31. Hexadecanoate transport via proton symport (HDCAt2pp)
   H+ [periplasm] + Hexadecanoate (n-C16:0) [periplasm] → H+ [cytosol] + Hexadecanoate (n-C16:0) [cytosol]
   Genes: WP_053180446.1

32. Mercury transport (HGt)
   Hg2+ [extracellular space] ⇌ Hg2+ [cytosol]
   Genes: WP_053184590.1

33. L histidine reversible transport via proton symport (HISt2r)
   H+ [extracellular space] + L-Histidine [extracellular space] ⇌ H+ [cytosol] + L-Histidine [cytosol]
   Genes: WP_053181276.1

34. Inositol transport in via proton symport (INSTt2)
   H+ [extracellular space] + Myo-Inositol [extracellular space] ⇌ H+ [cytosol] + Myo-Inositol [cytosol]
   Genes: WP_053186130.1

35. Potassium transport via uniport (facilitated diffusion) (Kt1)
   Potassium [extracellular space] → Potassium [cytosol]
   Genes: WP_053182156.1

36. Laminoribiose transport via ABC-transporter (LMN2abc)
   ATP [cytosol] + H2O [cytosol] + Laminaribiose [extracellular space] → ADP [cytosol] + H+ [cytosol] + Phosphate [cytosol] + Laminaribiose [cytosol]

37. Malate HNa lactate antiporter (MALt10)
   L-Lactate [cytosol] + Sodium [cytosol] + 2 H+ [extracellular space] + L-Malate [extracellular space] → 2 H+ [cytosol] + L-Malate [cytosol] + L-Lactate [extracellular space] + Sodium [extracellular space]
   Genes: WP_053180732.1

38. MALTHPabc
   ATP [cytosol] + H2O [cytosol] + Maltoheptaose [extracellular space] → ADP [cytosol] + H+ [cytosol] + Maltoheptaose [cytosol] + Phosphate [cytosol]

39. Mannotetraose transport via ABC transporter (MANTTRabc)
   ATP [cytosol] + H2O [cytosol] + Mannotetraose [extracellular space] → ADP [cytosol] + H+ [cytosol] + Phosphate [cytosol] + Mannotetraose [cytosol]

40. Magnesium transport via ABC system (MG2abc), EC 3.6.3.2
   ATP [cytosol] + H2O [cytosol] + Magnesium [extracellular space] → ADP [cytosol] + H+ [cytosol] + Magnesium [cytosol] + Phosphate [cytosol]
   Genes: WP_053182272.1

41. Magnesium transport in/out via permease (no H+) (MGt5)
   Magnesium [extracellular space] → Magnesium [cytosol]
   Genes: WP_053179607.1 or WP_053187772.1

42. Manganese transport via ABC system (MNabc), EC 3.6.3.35
   ATP [cytosol] + H2O [cytosol] + Mn2+ [extracellular space] → ADP [cytosol] + H+ [cytosol] + Mn2+ [cytosol] + Phosphate [cytosol]
   Genes: WP_053185204.1 and WP_053185207.1 and WP_053185222.1

43. Ammonia ireversible transport (periplasm) (NH4tpp_1)
   H+ [periplasm] + Ammonium [periplasm] → H+ [cytosol] + Ammonium [cytosol]
   Genes: WP_053178955.1

44. O-antigen unit (O5) translocase (OAO5t3pp)
   H+ [periplasm] + Undecaprenyl diphosphate galactose-rhamnose-mannose-abequose-acetyl [cytosol] → H+ [cytosol] + Undecaprenyl diphosphate galactose-rhamnose-mannose-abequose-acetyl [periplasm]

45. O-antigen unit (O5) translocase (OAO5t3ex)
   Undecaprenyl diphosphate galactose-rhamnose-mannose-abequose-acetyl [periplasm] → Undecaprenyl diphosphate galactose-rhamnose-mannose-abequose-acetyl [extracellular space]

46. Pdima translocase (PDIMAT)
   Phthiocerol dimycocerosate A (Mtb) [cytosol] → Phthiocerol dimycocerosate A (Mtb) [extracellular space]

47. Phosphate transport via ABC system (PIabc), EC 3.6.3.27
   ATP [cytosol] + H2O [cytosol] + Phosphate [extracellular space] → ADP [cytosol] + H+ [cytosol] + 2 Phosphate [cytosol]
   Genes: WP_053185009.1

48. Inorganic diphosphatase (sodium translocation) (PPANA)
   H2O [cytosol] + Sodium [cytosol] + Diphosphate [cytosol] → H+ [cytosol] + 2 Phosphate [cytosol] + Sodium [extracellular space]
   Genes: WP_053180448.1

49. L-proline transport via ABC system (PROabc)
   ATP [cytosol] + H2O [cytosol] + L-Proline [extracellular space] → ADP [cytosol] + H+ [cytosol] + Phosphate [cytosol] + L-Proline [cytosol]
   Genes: WP_053181304.1 and WP_053181309.1 and WP_053181312.1

50. Raffinose transport in via proton symport (RAFFINt2)
   H+ [extracellular space] + Raffinose [extracellular space] → H+ [cytosol] + Raffinose [cytosol]

51. Ferredoxin:NAD oxidoreductase ( 2 protons traslocation) (RNF)
   3 H+ [cytosol] + NAD+ [cytosol] + Ferredoxin (reduced form 4:2) [cytosol] → NADH [cytosol] + 2 H+ [extracellular space] + Ferredoxin (oxidized form 4:2) [cytosol]
   Genes: WP_053180916.1 and WP_053180918.1 and WP_053183657.1 and WP_053183844.1 and WP_053183846.1 and WP_053183848.1

52. Sulfate transport in via proton symport (SO4t2)
   H+ [extracellular space] + Sulfate [extracellular space] → H+ [cytosol] + Sulfate [cytosol]
   Genes: WP_053184565.1 or WP_053186407.1

53. Sulfur diffusion (St)
   Sulfur [extracellular space] ⇌ Sulfur [cytosol]
   Genes: none (spontaneous)

54. Sucrose transport via PEP:Pyr PTS (SUCpts)
   Phosphoenolpyruvate [cytosol] + Sucrose [extracellular space] → Pyruvate [cytosol] + Sucrose 6-phosphate [cytosol]

55. Thymidine transport in via proton symport (THMDt2)
   H+ [extracellular space] + Thymidine [extracellular space] → H+ [cytosol] + Thymidine [cytosol]
   Genes: WP_053182127.1

56. Trehalose transport via PEP:Pyr PTS (TREpts), EC 2.7.1.69
   Phosphoenolpyruvate [cytosol] + Trehalose [extracellular space] → Pyruvate [cytosol] + Alpha,alpha'-Trehalose 6-phosphate [cytosol]

57. Tetradecanoate transport via proton symport (TTDCAt2pp)
   H+ [periplasm] + Tetradecanoate (n-C14:0) [periplasm] → H+ [cytosol] + Tetradecanoate (n-C14:0) [cytosol]
   Genes: WP_053182520.1

58. Xylotriose ABC transport (XYL3abc)
   ATP [cytosol] + H2O [cytosol] + Xylotriose [extracellular space] → ADP [cytosol] + H+ [cytosol] + Phosphate [cytosol] + Xylotriose [cytosol]

59. Oligo-xylan ABC transport (XYLANabc)
   ATP [cytosol] + H2O [cytosol] + Xylan (4 backbone units, 1 glcur side chain) [extracellular space] → ADP [cytosol] + H+ [cytosol] + Phosphate [cytosol] + Xylan (4 backbone units, 1 glcur side chain) [cytosol]

60. Xylobiose ABC transport (XYLBabc)
   ATP [cytosol] + H2O [cytosol] + Xylobiose [extracellular space] → ADP [cytosol] + H+ [cytosol] + Phosphate [cytosol] + Xylobiose [cytosol]

61. D-xylose transport in via proton symport (XYLt2)
   H+ [extracellular space] + D-Xylose [extracellular space] → H+ [cytosol] + D-Xylose [cytosol]
   Genes: WP_053189003.1 or WP_082326550.1

62. Zinc transport out via antiport (ZN2t4)
   Zinc [cytosol] + H+ [extracellular space] + Potassium [extracellular space] → H+ [cytosol] + Potassium [cytosol] + Zinc [extracellular space]
   Genes: WP_053184654.1

63. Zinc transport via ABC system (ZNabc), EC 3.6.3.5
   ATP [cytosol] + H2O [cytosol] + Zinc [extracellular space] → ADP [cytosol] + H+ [cytosol] + Phosphate [cytosol] + Zinc [cytosol]
   Genes: WP_053185204.1 and WP_053185207.1 and WP_053185222.1

Genes: WP_053182127.1, WP_053182578.1, WP_053183338.1, WP_082326550.1, WP_053182184.1, WP_053182435.1, WP_053180238.1, WP_053180867.1, WP_053184654.1, WP_053181734.1, WP_053181759.1, WP_053183561.1, WP_053182828.1, WP_053182520.1, WP_053184090.1, WP_053186300.1, WP_053188848.1, WP_053184557.1, WP_053179662.1, WP_053181304.1, WP_053181309.1, WP_053181312.1, WP_053186822.1, WP_053180446.1, WP_053184590.1, WP_053181276.1, WP_053186130.1, WP_053182156.1, WP_053180732.1, WP_053182272.1, WP_053179607.1, WP_053187772.1, WP_053185204.1, WP_053185207.1, WP_053185222.1, WP_053178955.1, WP_053185009.1, WP_053180448.1, WP_053180916.1, WP_053180918.1, WP_053183657.1, WP_053183844.1, WP_053183846.1, WP_053183848.1, WP_053184565.1, WP_053186407.1, WP_053189003.1